Benzoate degradation - Nocardioides dongxiaopingii
KEGG pathway noo00362
Organism: Nocardioides dongxiaopingii (Prokaryotes > Bacteria > Actinomycetota > Nocardioides)
The steps and any description are KEGG's general ones. This genome's genes are matched to them by orthology.
Class: Metabolism > Xenobiotics biodegradation and metabolism

## Reactions
2-Hydroxymuconate <=> gamma-Oxalocrotonate (R03966, EC 5.3.2.6). Catalysed by 4-oxalocrotonate tautomerase: FE634_02900, FE634_16675.
Pimeloyl-CoA => 6-Carboxyhex-2-enoyl-CoA. Pimeloyl-CoA + NAD+ <=> 6-Carboxyhex-2-enoyl-CoA + NADH + H+ (R05311, EC 1.3.1.62). Catalysed by pimeloyl-CoA dehydrogenase large subunit: FE634_06165; pimeloyl-CoA dehydrogenase small subunit: FE634_06160.
3-Hydroxypimeloyl-CoA => 3-Oxopimeloyl-CoA. 3-Hydroxypimeloyl-CoA + NAD+ <=> 3-Oxopimeloyl-CoA + NADH + H+ (R05305, EC 1.1.1.35). Catalysed by 3-hydroxyacyl-CoA dehydrogenase / enoyl-CoA hydratase / 3-hydroxybutyryl-CoA epimerase: FE634_20455.
Crotonoyl-CoA => (S)-3-Hydroxybutanoyl-CoA. (S)-3-Hydroxybutanoyl-CoA <=> Crotonoyl-CoA + H2O (R03026, EC 4.2.1.17). Catalysed by enoyl-CoA hydratase: FE634_07740, FE634_09380; 3-hydroxyacyl-CoA dehydrogenase / enoyl-CoA hydratase / 3-hydroxybutyryl-CoA epimerase: FE634_20455.
(S)-3-Hydroxybutanoyl-CoA => Acetoacetyl-CoA. (S)-3-Hydroxybutanoyl-CoA + NADP+ <=> Acetoacetyl-CoA + NADPH + H+ (R01976, EC 1.1.1.157). Catalysed by 3-hydroxybutyryl-CoA dehydrogenase: FE634_09245, FE634_18645.
Acetoacetyl-CoA => Acetyl-CoA. 2 Acetyl-CoA <=> CoA + Acetoacetyl-CoA (R00238, EC 2.3.1.9). Catalysed by acetyl-CoA C-acetyltransferase: FE634_01030, FE634_05140, FE634_09295, FE634_11175, FE634_20460.
